DUMP biosynthesis in Litoreibacter halocynthiae

Class: Pyrimidine metabolism. Proteins placed by automatic annotation (unreviewed entries).

Sub-pathway: dUMP from dCTP (dUTP route)
Step 2 of 2: dUTP diphosphatase (EC 3.6.1.23). Genes: dut (BDE40_0115, A0A4R7LLL3)
  dUTP + H2O = dUMP + diphosphate + H(+) [RHEA:10248]
